Lipopolysaccharide biosynthesis - Paucibacter sp. KCTC 42545
KEGG pathway pkt00540
Organism: Paucibacter sp. KCTC 42545 (Prokaryotes > Bacteria > Betaproteobacteria > Roseateles)
Genes are placed on KEGG's reference pathway by orthology. The organism may not use every step.
Only part of this genome's gene assignments is listed here.
Class: Metabolism > Glycan biosynthesis and metabolism

KDO2-lipid A biosynthesis, Raetz pathway, LpxL-LpxM type (module M00060, partly present)
1. UDP-N-acetyl-alpha-D-glucosamine => UDP-3-O-(3-hydroxytetradecanoyl)-N-acetylglucosamine. (3R)-3-Hydroxytetradecanoyl-[acyl-carrier protein] + UDP-N-acetyl-alpha-D-glucosamine <=> Acyl-carrier protein + UDP-3-O-(3-hydroxytetradecanoyl)-N-acetylglucosamine (R04567, EC 2.3.1.129). Catalysed by UDP-N-acetylglucosamine acyltransferase: AT984_12430.
2. UDP-3-O-(3-hydroxytetradecanoyl)-N-acetylglucosamine => UDP-3-O-(3-hydroxytetradecanoyl)-D-glucosamine. UDP-3-O-(3-hydroxytetradecanoyl)-N-acetylglucosamine + H2O <=> UDP-3-O-(3-hydroxytetradecanoyl)-D-glucosamine + Acetate (R04587, EC 3.5.1.108). Catalysed by UDP-3-O-[3-hydroxymyristoyl] N-acetylglucosamine deacetylase: AT984_14145.
3. UDP-3-O-(3-hydroxytetradecanoyl)-D-glucosamine => UDP-2,3-bis(3-hydroxytetradecanoyl)glucosamine. UDP-3-O-(3-hydroxytetradecanoyl)-D-glucosamine + (3R)-3-Hydroxytetradecanoyl-[acyl-carrier protein] <=> UDP-2,3-bis(3-hydroxytetradecanoyl)glucosamine + Acyl-carrier protein (R04550, EC 2.3.1.191). Catalysed by UDP-3-O-[3-hydroxymyristoyl] glucosamine N-acyltransferase: AT984_12440.
4. UDP-2,3-bis(3-hydroxytetradecanoyl)glucosamine => Lipid X. UDP-2,3-bis(3-hydroxytetradecanoyl)glucosamine + H2O <=> UMP + Lipid X (R04549, EC 3.6.1.54). Catalysed by UDP-2,3-diacylglucosamine hydrolase: AT984_11305.
5. UDP-2,3-bis(3-hydroxytetradecanoyl)glucosamine + Lipid X => Lipid A disaccharide. UDP-2,3-bis(3-hydroxytetradecanoyl)glucosamine + Lipid X <=> UDP + Lipid A disaccharide (R04606, EC 2.4.1.182). Catalysed by lipid-A-disaccharide synthase: AT984_12425.
6. Lipid A disaccharide => 2,3,2'3'-Tetrakis(3-hydroxytetradecanoyl)-D-glucosaminyl-1,6-beta-D-glucosamine 1,4'-bisphosphate. ATP + Lipid A disaccharide <=> ADP + 2,3,2'3'-Tetrakis(3-hydroxytetradecanoyl)-D-glucosaminyl-1,6-beta-D-glucosamine 1,4'-bisphosphate (R04657, EC 2.7.1.130). Catalysed by tetraacyldisaccharide 4'-kinase: AT984_11430.
7. 2,3,2'3'-Tetrakis(3-hydroxytetradecanoyl)-D-glucosaminyl-1,6-beta-D-glucosamine 1,4'-bisphosphate => 3-Deoxy-D-manno-octulosonyl-lipid IV(A). 2,3,2'3'-Tetrakis(3-hydroxytetradecanoyl)-D-glucosaminyl-1,6-beta-D-glucosamine 1,4'-bisphosphate + CMP-3-deoxy-D-manno-octulosonate <=> 3-Deoxy-D-manno-octulosonyl-lipid IV(A) + CMP (R04658, EC 2.4.99.12). Catalysed by 3-deoxy-D-manno-octulosonic-acid transferase: AT984_06860, AT984_08755.
8. 3-Deoxy-D-manno-octulosonyl-lipid IV(A) => KDO2-lipid IVA. 3-Deoxy-D-manno-octulosonyl-lipid IV(A) + CMP-3-deoxy-D-manno-octulosonate <=> KDO2-lipid IVA + CMP (R05074, EC 2.4.99.13). Catalysed by 3-deoxy-D-manno-octulosonic-acid transferase: AT984_06860, AT984_08755.
9. KDO2-lipid IVA => Lauroyl-KDO2-lipid IV(A). Dodecanoyl-[acyl-carrier protein] + KDO2-lipid IVA <=> Lauroyl-KDO2-lipid IV(A) + Acyl-carrier protein (R05146, EC 2.3.1.241). Catalysed by Kdo2-lipid IVA lauroyltransferase/acyltransferase: AT984_00465, AT984_00470.
10. Lauroyl-KDO2-lipid IV(A) => KDO2-lipid A. Reaction R05075.

Further reactions
- Octadecanoyl-[acyl-carrier protein] + H. pylori KDO2-lipid IVA <=> Stearoyl-KDO2-lipid IVA + Acyl-carrier protein (R12193, EC 2.3.1.-). Catalysed by Kdo2-lipid IVA lauroyltransferase/acyltransferase: AT984_00465, AT984_00470.
- 3-Deoxy-D-manno-octulosonyl-lipid IV(A) + CMP-3-deoxy-D-manno-octulosonate <=> Di[3-deoxy-D-manno-octulosonyl]-lipid IV(A) + CMP (R06285, EC 2.4.99.13). Catalysed by 3-deoxy-D-manno-octulosonic-acid transferase: AT984_06860, AT984_08755.
